Nucleotide metabolism > purines > ribonucleotide (RN) anabolism
Salvia bowleyana, MapMan bin assignment (PLAZA 5.0)

Identifier: 6.1.1
Parent bin: Nucleotide metabolism > purines
Child terms with annotated genes: Nucleotide metabolism > purines > ribonucleotide (RN) anabolism > phosphoribosyldiphosphate 5-amidotransferase (2); Nucleotide metabolism > purines > ribonucleotide (RN) anabolism > glycinamide RN synthetase (GARS) (2); Nucleotide metabolism > purines > ribonucleotide (RN) anabolism > glycinamide RN transformylase (1); Nucleotide metabolism > purines > ribonucleotide (RN) anabolism > formylglycinamidine RN synthase (2); Nucleotide metabolism > purines > ribonucleotide (RN) anabolism > aminoimidazole RN synthase (2); Nucleotide metabolism > purines > ribonucleotide (RN) anabolism > aminoimidazole RN carboxylase (1); Nucleotide metabolism > purines > ribonucleotide (RN) anabolism > N-succinyl 5-aminoimidazole-4-carboxamide RN synthase (1); Nucleotide metabolism > purines > ribonucleotide (RN) anabolism > adenylosuccinate lyase (1); Nucleotide metabolism > purines > ribonucleotide (RN) anabolism > bifunctional 5-aminoimidazole-4-carboxamide RN transformylase and IMP cyclohydrolase (3)

Nucleotide metabolism > purines > ribonucleotide (RN) anabolism > phosphoribosyldiphosphate 5-amidotransferase (2):
- SalBow3G3567
- SalBow6G6306

Nucleotide metabolism > purines > ribonucleotide (RN) anabolism > glycinamide RN synthetase (GARS) (2):
- SalBow4G1817
- SalBow8G2098

Nucleotide metabolism > purines > ribonucleotide (RN) anabolism > glycinamide RN transformylase (1):
SalBow8G2877

Nucleotide metabolism > purines > ribonucleotide (RN) anabolism > formylglycinamidine RN synthase (2):
- SalBow6G5425
- SalBow6G5500

Nucleotide metabolism > purines > ribonucleotide (RN) anabolism > aminoimidazole RN synthase (2):
SalBow2G2017, SalBow8G2165

Nucleotide metabolism > purines > ribonucleotide (RN) anabolism > aminoimidazole RN carboxylase (1):
SalBow8G0718

Nucleotide metabolism > purines > ribonucleotide (RN) anabolism > N-succinyl 5-aminoimidazole-4-carboxamide RN synthase (1):
- SalBow8G3481

Nucleotide metabolism > purines > ribonucleotide (RN) anabolism > adenylosuccinate lyase (1):
- SalBow1G1358

Nucleotide metabolism > purines > ribonucleotide (RN) anabolism > bifunctional 5-aminoimidazole-4-carboxamide RN transformylase and IMP cyclohydrolase (3):
SalBow1G2706 SalBow1G7114 SalBow3G0238
